Organism: Amblyomma americanum. Proteins placed by automatic annotation (unreviewed entries).

Other members. Genes: A0A0C9R125

Pathway: glycogen metabolism (glycan biosynthesis) in Amblyomma americanum.
